AMP biosynthesis via de novo pathway in Spiroplasma monobiae MQ-1

Class: Purine metabolism. Proteins placed by automatic annotation (unreviewed entries).

Sub-pathway: AMP from IMP
Step 1 of 2: adenylosuccinate synthase (EC 6.3.4.4). Genes: purA (SMONO_v1c07970, A0A2K9LVK2)
  IMP + L-aspartate + GTP = N(6)-(1,2-dicarboxyethyl)-AMP + GDP + phosphate + 2 H(+) [RHEA:15753]
Step 2 of 2: adenylosuccinate lyase (EC 4.3.2.2). Genes: purB (SMONO_v1c07960, A0A2K9LXG7)
  (2S)-2-[5-amino-1-(5-phospho-beta-D-ribosyl)imidazole-4-carboxamido]succinate = 5-amino-1-(5-phospho-beta-D-ribosyl)imidazole-4-carboxamide + fumarate [RHEA:23920]
  N(6)-(1,2-dicarboxyethyl)-AMP = fumarate + AMP [RHEA:16853]
